Organism: Pseudomonas reinekei. Proteins placed by automatic annotation (unreviewed entries).

Sub-pathway: GDP-alpha-D-mannose from alpha-D-mannose 1-phosphate (GTP route)
Step 1 of 1: mannose-1-phosphate guanylyltransferase (EC 2.7.7.13); mannose-6-phosphate isomerase (EC 5.3.1.8). Genes: BVK86_06240 (A0A1H0RQ75)
  alpha-D-mannose 1-phosphate + GTP + H(+) = GDP-alpha-D-mannose + diphosphate [RHEA:15229]
  D-mannose 6-phosphate = D-fructose 6-phosphate [RHEA:12356]

Pathway: GDP-alpha-D-mannose biosynthesis (nucleotide-sugar biosynthesis) in Pseudomonas reinekei.
